Organism: Thermasporomyces composti. Proteins placed by automatic annotation (unreviewed entries).

Member: cytochrome-c oxidase (EC 7.1.1.9). Genes: DFJ64_0269 (A0A3D9V295), DFJ64_2446 (A0A3D9VA24)
  4 Fe(II)-[cytochrome c] + O2 + 8 H(+)(in) = 4 Fe(III)-[cytochrome c] + 2 H2O + 4 H(+)(out) [RHEA:11436]

Pathway: oxidative phosphorylation (energy metabolism) in Thermasporomyces composti.
